Hepatitis B - Ursus maritimus (polar bear)
KEGG pathway umr05161
Organism: Ursus maritimus (polar bear) (Eukaryotes > Animals > Mammals > Carnivora)
Projected from a reference pathway through KEGG orthologs, so not all of it need apply to this organism.
Class: Human Diseases > Infectious disease: viral

Hepatitis B virus (HBV) is an enveloped virus and contains a partially double-stranded relaxed circular DNA (RC-DNA) genome. After entry into hepatocytes, HBV RC-DNA is transported to the nucleus and converted into a covalently closed circular molecule cccDNA. The cccDNA is the template for transcription of all viral RNAs including the pregenomic RNA (pgRNA), encoding for 7 viral proteins: large, middle, and small envelope proteins (LHBs, MHBs, and SHBs) that form the surface antigen (HBsAg), the core antigen (HBcAg), the e antigen (HBeAg), the HBV polymerase, and the regulatory protein X (HBx). The pgRNA interacts with the viral polymerase protein to initiate the encapsidation into the core particles. Through endoplasmic reticulum, the core particles finish assembling with the envelope proteins and are released. HBV infection leads to a wide spectrum of liver diseases raging from chronic hepatitis, cirrhosis to hepatocellular carcinoma. The mechanism of liver injury is still not clear. However, HBV proteins target host proteins, involved in a variety of functions, thus regulating transcription, cellular signaling cascades, proliferation, differentiation, and apoptosis.

Interactions and regulation (reference wiring, genes placed by orthology):
- Key: -> activation, -| inhibition, => induced expression, =| repressed expression, --- binding, -+- dissociation, ..> indirect effect, -/- lost interaction, ... state change.
- TGFB1/TGFB2/TGFB3 -> the complex of TGFBR1 + TGFBR2
- TGFBR1 -> SMAD3 (phosphorylation)
- SMAD3 ... SMAD3
- SMAD3 => CDKN1A
- MAPK8/MAPK10/MAPK9 -> SMAD3 (phosphorylation)
- SMAD3 => MYC
- EGR3/103667995 [EGR2]/121101184 [EGR2] => FASLG
- EGR3/103667995 [EGR2]/121101184 [EGR2] --- CREBBP/EP300
- NFKB1 -| NFKB1/RELA
- NFKB1/RELA => MMP9; BCL2
- NFKB1/RELA -+- NFKBIA
- FASLG -> FAS
- FAS -> FADD
- FADD -> the complex of CASP8 + CASP10
- the complex of CASP8 + CASP10 -> BID; CASP3
- PIK3CD group (PIK3CD, PIK3CA, PIK3CB, PIK3R1, PIK3R3, PIK3R2) -> AKT2/AKT3/AKT1 (phosphorylation, indirect effect)
- AKT2/AKT3/AKT1 -> CHUK/IKBKB/IKBKG (phosphorylation)
- AKT2/AKT3/AKT1 -| BAD (phosphorylation)
- CHUK/IKBKB/IKBKG -> NFKBIA
- 103662441 [CASP12] -> CASP3
- TP53 => BAX; FAS; CDKN1A
- CDKN1A -| the complex of CCNE1/CCNE2 + CDK2; the complex of CDK2 + CCNA2/CCNA1
- the complex of CCNE1/CCNE2 + CDK2 -> RB1
- RB1 -+- E2F1/E2F2/E2F3
- BCL2 -| BAX
- APAF1 -> CASP9
- APAF1 --- 103658902 [CYC]/103662923 [CYC]/121104237 [CYC]
- CASP9 -> CASP3
- BIRC5 -| CASP9; CASP3
- ATP6AP1 --- PRKCA/PRKCB/PRKCG
- CCNE1/CCNE2 -+- RB1
- JAK1 group (JAK1, JAK2, JAK3, TYK2) -> STAT1 group (STAT1, STAT2, STAT4, STAT5A, STAT6, 103672570 [STAT5B]); STAT3 (phosphorylation)
- MAPK8/MAPK10/MAPK9 -> JUN; SMAD4
- NFATC1 group (NFATC1, NFATC2, NFATC3, NFATC4) => TNF
- Calcium cation -> PTK2B
- PTK2B -> SRC
- SRC -> GRB2
- GRB2 -> SOS2/SOS1
- SOS2/SOS1 -> HRAS group (HRAS, KRAS, NRAS, 103669173 [HRAS])
- HRAS group -> ARAF/BRAF/RAF1; MAP3K1
- ARAF/BRAF/RAF1 -> MAP2K1/MAP2K2 (phosphorylation)
- MAP2K1/MAP2K2 -> MAPK3/MAPK1 (phosphorylation)
- MAPK3/MAPK1 -> CREB1 group (CREB1, CREB3, CREB3L4, CREB3L2, CREB3L1, CREB3L3, ATF2, ATF4, ATF6B, 103658932 [CREB5]) (phosphorylation, indirect effect)
- PRKCA/PRKCB/PRKCG -> ARAF/BRAF/RAF1
- NFKBIA -+- NFKB1/RELA
- the complex of CREB1 group + ATF2 => CXCL8; PCNA
- JUN/FOS => MMP9
- 103658031 [TLR2] -> the complex of MYD88 + TIRAP
- the complex of MYD88 + TIRAP -> the complex of IRAK1 + IRAK4
- the complex of IRAK1 + IRAK4 -> TIRAP
- NFKB1/RELA => TNF; IL6
- IRAK4 -> TLR4; TRAF6
- TLR4 -> 103679954 [TIRP]
- 103679954 [TIRP] -> TICAM1
- TICAM1 -> TRAF3
- TRAF3 -> TBK1
- TRAF6 -> TAB1
- TLR3 -> TICAM1
- MAP3K7 -> CHUK/IKBKB/IKBKG; MAP2K1/MAP2K2; MAP2K3/MAP2K6; MAP2K4/MAP2K7 (phosphorylation)
- CHUK/IKBKB/IKBKG phosphorylates NFKBIA
- MAP2K3/MAP2K6 -> MAPK14 group (MAPK14, MAPK13, MAPK11, MAPK12) (phosphorylation)
- MAPK14 group -> MAPK8 group (MAPK8, MAPK10, MAPK9, JUN)
- MAP2K1/MAP2K2 -> MAPK14 group; MAPK8/MAPK10/MAPK9 (phosphorylation)
- MAPK8/MAPK10/MAPK9 -> SRC
- MAPK8/MAPK10/MAPK9 -> MAPK8 group (phosphorylation)
- 103662147 [IFNA] group (103662147 [IFNA], 103662148 [IFNA], 103662149 [IFNA], 103666985 [IFNA], 103680385 [IFNA], 103680386 [IFNA], 121103043 [IFNA]) -> IFNAR1
- IFNAR1 -> the complex of STAT1 + STAT2 (phosphorylation, indirect effect)
- the complex of STAT1 + STAT2 => MYD88
- RIGI -> MAVS
- MAVS -> TRAF3
- IFIH1 -> MAVS
- the complex of TBK1 + IKBKE -> IRF3/IRF7 (phosphorylation)
- IRF3/IRF7 => 103662147 [IFNA] group; IFNB1

Genes:
- PIK3CD (103666874): phosphatidylinositol 4,5-bisphosphate 3-kinase catalytic subunit delta isoform [K00922; EC 2.7.1.153]
- PIK3CA (103676125): phosphatidylinositol 4,5-bisphosphate 3-kinase catalytic subunit alpha isoform [K00922; EC 2.7.1.153]
- PIK3CB (103678592): phosphatidylinositol 4,5-bisphosphate 3-kinase catalytic subunit beta isoform isoform X1 [K00922; EC 2.7.1.153]
- MMP9 (103669705): matrix metalloproteinase-9 [K01403; EC 3.4.24.35]
- APAF1 (103660136): LOW QUALITY PROTEIN: apoptotic protease-activating factor 1 [K02084]
- BAD (103679423): bcl2-associated agonist of cell death [K02158]
- BAX (103657107): apoptosis regulator BAX isoform X1 [K02159]
- BCL2 (103676164): apoptosis regulator Bcl-2 isoform X1 [K02161]
- CASP3 (103680991): caspase-3 isoform X1 [K02187; EC 3.4.22.56]
- CDK2 (103682503): cyclin-dependent kinase 2 isoform X1 [K02206; EC 2.7.11.22]
- FADD (103671072): FAS-associated death domain protein [K02373]
- NFKB1 (103677947): nuclear factor NF-kappa-B p105 subunit isoform X1 [K02580]
- PIK3R1 (103663617): phosphatidylinositol 3-kinase regulatory subunit alpha isoform X3 [K02649]
- PIK3R3 (103670766): phosphatidylinositol 3-kinase regulatory subunit gamma [K02649]
- PIK3R2 (103675162): phosphatidylinositol 3-kinase regulatory subunit beta [K02649]
- PRKCA (103665907): protein kinase C alpha type isoform X1 [K02677; EC 2.7.11.13]
- 103669173: LOW QUALITY PROTEIN: GTPase HRas-like [K02833]
- HRAS (103671035): GTPase HRas isoform X3 [K02833]
- SOS2 (103665409): son of sevenless homolog 2 isoform X1 [K03099]
- SOS1 (103671891): son of sevenless homolog 1 isoform X1 [K03099]
- TNF (103682322): tumor necrosis factor [K03156]
- TRAF3 (103656774): TNF receptor-associated factor 3 isoform X1 [K03174]
- TRAF6 (103659308): TNF receptor-associated factor 6 [K03175; EC 2.3.2.27]
- ATP6AP1 (103679685): V-type proton ATPase subunit S1 [K03662]
- GRB2 (103665736): growth factor receptor-bound protein 2 [K04364]
- BRAF (103669103): serine/threonine-protein kinase B-raf isoform X1 [K04365; EC 2.7.11.1]
- RAF1 (103669540): RAF proto-oncogene serine/threonine-protein kinase isoform X1 [K04366; EC 2.7.11.1]
- MAP2K1 (103679064): dual specificity mitogen-activated protein kinase kinase 1 [K04368; EC 2.7.12.2]
- MAP2K2 (103681834): dual specificity mitogen-activated protein kinase kinase 2 [K04369; EC 2.7.12.2]
- MAPK3 (103657827): mitogen-activated protein kinase 3 isoform X1 [K04371; EC 2.7.11.24]
- MAPK1 (103669286): mitogen-activated protein kinase 1 [K04371; EC 2.7.11.24]
- ATF4 (103676372): cyclic AMP-dependent transcription factor ATF-4 [K04374]
- ELK1 (103666919): ETS domain-containing protein Elk-1 [K04375]
- MYC (103661697): myc proto-oncogene protein isoform X1 [K04377]
- FOS (103671011): proto-oncogene c-Fos [K04379]
- TGFBR2 (103682015): TGF-beta receptor type-2 [K04388; EC 2.7.11.30]
- FASLG (103668115): tumor necrosis factor ligand superfamily member 6 [K04389]
- FAS (103661934): tumor necrosis factor receptor superfamily member 6 [K04390]
- CASP8 (103659742): caspase-8 isoform X1 [K04398; EC 3.4.22.61]
- CASP9 (103666628): caspase-9 isoform X2 [K04399; EC 3.4.22.62]
- CASP10 (103659739): caspase-10 isoform X1 [K04400; EC 3.4.22.63]
- TAB1 (103676518): TGF-beta-activated kinase 1 and MAP3K7-binding protein 1 [K04403]
- TAB2 (103666926): TGF-beta-activated kinase 1 and MAP3K7-binding protein 2 [K04404]
- MAP3K1 (103663891): mitogen-activated protein kinase kinase kinase 1 [K04416; EC 2.7.11.25]
- MAP3K7 (103660092): mitogen-activated protein kinase kinase kinase 7 isoform X1 [K04427; EC 2.7.11.25]
- MAP2K4 (103660510): dual specificity mitogen-activated protein kinase kinase 4 [K04430; EC 2.7.12.2]
- MAP2K7 (103681888): LOW QUALITY PROTEIN: dual specificity mitogen-activated protein kinase kinase 7 [K04431; EC 2.7.12.2]
- MAP2K3 (103658475): dual specificity mitogen-activated protein kinase kinase 3 [K04432; EC 2.7.12.2]
- MAP2K6 (103665687): dual specificity mitogen-activated protein kinase kinase 6 [K04433; EC 2.7.12.2]
- MAPK8 (103667893): mitogen-activated protein kinase 8 isoform X1 [K04440; EC 2.7.11.24]
- MAPK10 (103676947): mitogen-activated protein kinase 10 isoform X1 [K04440; EC 2.7.11.24]
- MAPK9 (103679990): mitogen-activated protein kinase 9 isoform X1 [K04440; EC 2.7.11.24]
- MAPK14 (103665451): mitogen-activated protein kinase 14 isoform X1 [K04441; EC 2.7.11.24]
- MAPK13 (103665538): mitogen-activated protein kinase 13 [K04441; EC 2.7.11.24]
- MAPK11 (103674004): mitogen-activated protein kinase 11 [K04441; EC 2.7.11.24]
- MAPK12 (103674115): mitogen-activated protein kinase 12 [K04441; EC 2.7.11.24]
- NFATC1 (103658473): nuclear factor of activated T-cells, cytoplasmic 1 isoform X1 [K04446]
- JAK2 (103663212): tyrosine-protein kinase JAK2 isoform X1 [K04447; EC 2.7.10.2]
- JUN (103670861): transcription factor AP-1 [K04448]
- ATF2 (103659593): cyclic AMP-dependent transcription factor ATF-2 isoform X1 [K04450]
- TP53 (103660368): cellular tumor antigen p53 isoform X1 [K04451]
- AKT2 (103661038): RAC-beta serine/threonine-protein kinase isoform X1 [K04456; EC 2.7.11.1]
- AKT3 (103666688): RAC-gamma serine/threonine-protein kinase isoform X1 [K04456; EC 2.7.11.1]
- AKT1 (103676878): RAC-alpha serine/threonine-protein kinase [K04456; EC 2.7.11.1]
- CHUK (103658916): inhibitor of nuclear factor kappa-B kinase subunit alpha [K04467; EC 2.7.11.10]
- CREBBP (103668810): CREB-binding protein [K04498; EC 2.3.1.48]
- EP300 (103674159): histone acetyltransferase p300 [K04498; EC 2.3.1.48]
- SMAD4 (103664305): mothers against decapentaplegic homolog 4 [K04501]
- TGFBR1 (103678627): TGF-beta receptor type-1 isoform X1 [K04674; EC 2.7.11.30]
- STAT3 (103672573): signal transducer and activator of transcription 3 isoform X1 [K04692]
- BID (103675694): BH3-interacting domain death agonist [K04726]
- MYD88 (103680724): myeloid differentiation primary response protein MyD88 isoform X1 [K04729]
- IRAK1 (103679690): interleukin-1 receptor-associated kinase 1 [K04730; EC 2.7.11.1]
- IRAK4 (103675405): interleukin-1 receptor-associated kinase 4 isoform X1 [K04733; EC 2.7.11.1]
- NFKBIA (103666055): NF-kappa-B inhibitor alpha [K04734]
- RELA (103679584): transcription factor p65 [K04735]
- 103662441: LOW QUALITY PROTEIN: caspase-12 [K04741; EC 3.4.22.-]
- PCNA (103674409): proliferating cell nuclear antigen [K04802]
- IFNAR1 (103673220): interferon alpha/beta receptor 1 isoform X1 [K05130]
- TLR3 (103680971): toll-like receptor 3 [K05401]
- TIRAP (103660655): toll-interleukin 1 receptor (TIR) domain-containing adaptor protein [K05403]
- IL6 (103658871): interleukin-6 [K05405]
- 103679954: TRIF-related adaptor molecule [K05409]
- TBK1 (103656833): serine/threonine-protein kinase TBK1 isoform X1 [K05410; EC 2.7.11.10]
- IRF3 (103657131): interferon regulatory factor 3 [K05411]
- 103662147: interferon alpha [K05414]
- 103662148: interferon alpha [K05414]
- 103662149: interferon alpha [K05414]
- 103666985: interferon alpha [K05414]
- 103680385: interferon alpha [K05414]
- 103680386: interferon alpha [K05414]
- 121103043: interferon alpha [K05414]
- IFNB1 (103662150): interferon beta [K05415]
- SRC (103669776): proto-oncogene tyrosine-protein kinase Src [K05704; EC 2.7.10.2]
- TICAM1 (103681847): TIR domain-containing adapter molecule 1 [K05842]
- CREB1 (103659802): cyclic AMP-responsive element-binding protein 1 isoform X1 [K05870]
- PTK2B (103675966): protein-tyrosine kinase 2-beta isoform X1 [K05871; EC 2.7.10.2]
- HSPG2 (103666798): LOW QUALITY PROTEIN: basement membrane-specific heparan sulfate proteoglycan core protein [K06255]
- RB1 (103677688): retinoblastoma-associated protein [K06618]
- E2F3 (103678383): transcription factor E2F3 isoform X1 [K06620]
- CDKN1A (103665536): cyclin-dependent kinase inhibitor 1 isoform X1 [K06625]
- CCNE1 (103661328): G1/S-specific cyclin-E1 isoform X1 [K06626]
- CCNE2 (103661444): G1/S-specific cyclin-E2 [K06626]
- CCNA2 (103661798): cyclin-A2 [K06627]
- CCNA1 (103664372): cyclin-A1 [K06627]
- IKBKB (103677059): inhibitor of nuclear factor kappa-B kinase subunit beta [K07209; EC 2.7.11.10]
- IKBKG (103679680): NF-kappa-B essential modulator isoform X1 [K07210]
- IKBKE (103671004): inhibitor of nuclear factor kappa-B kinase subunit epsilon isoform X1 [K07211; EC 2.7.11.10]
- KRAS (103665244): GTPase KRas isoform X1 [K07827]
- NRAS (103669422): GTPase NRas [K07828]
- BIRC5 (103665963): baculoviral IAP repeat-containing protein 5 isoform X1 [K08731]
- 103658902: cytochrome c [K08738]
- 103662923: cytochrome c [K08738]
- 121104237: cytochrome c [K08738]
- ARAF (103664348): serine/threonine-protein kinase A-Raf [K08845; EC 2.7.11.1]
- 103658932: cyclic AMP-responsive element-binding protein 5 [K09047]
- CREB3 (103667087): cyclic AMP-responsive element-binding protein 3 [K09048]
- CREB3L4 (103668409): cyclic AMP-responsive element-binding protein 3-like protein 4 isoform X1 [K09048]
- CREB3L2 (103669052): cyclic AMP-responsive element-binding protein 3-like protein 2 isoform X1 [K09048]
- CREB3L1 (103672393): cyclic AMP-responsive element-binding protein 3-like protein 1 [K09048]
- CREB3L3 (103681679): cyclic AMP-responsive element-binding protein 3-like protein 3 [K09048]
- ATF6B (103682282): cyclic AMP-dependent transcription factor ATF-6 beta isoform X1 [K09049]
- E2F2 (103666789): transcription factor E2F2 isoform X1 [K09389]
- IRF7 (103671092): LOW QUALITY PROTEIN: interferon regulatory factor 7 [K09447]
- CXCL8 (103665307): interleukin-8 [K10030]
- DDB2 (103672315): DNA damage-binding protein 2 isoform X1 [K10140]
- 103658031: toll-like receptor 2 [K10159]
- TLR4 (103670382): toll-like receptor 4 [K10160]
- DDB1 (103678159): DNA damage-binding protein 1 [K10610]
- JAK1 (103663059): tyrosine-protein kinase JAK1 [K11217; EC 2.7.10.2]
- JAK3 (103675167): tyrosine-protein kinase JAK3 isoform X1 [K11218; EC 2.7.10.2]
- TYK2 (103678725): non-receptor tyrosine-protein kinase TYK2 isoform X1 [K11219; EC 2.7.10.2]
- STAT1 (103659933): signal transducer and activator of transcription 1-alpha/beta isoform X1 [K11220]
- STAT2 (103656206): signal transducer and activator of transcription 2 isoform X1 [K11221]
- STAT4 (103659686): signal transducer and activator of transcription 4 [K11222]
- STAT5A (103672571): signal transducer and activator of transcription 5A isoform X1 [K11223]
- 103672570: signal transducer and activator of transcription 5B [K11224]
- STAT6 (103656427): signal transducer and activator of transcription 6 isoform X1 [K11225]
- DDX3X (103679209): ATP-dependent RNA helicase DDX3X isoform X1 [K11594; EC 5.6.2.7]
- 103680200: ATP-dependent RNA helicase DDX3X isoform X1 [K11594; EC 5.6.2.7]
- 103667995: E3 SUMO-protein ligase EGR2 [K12496]
- 121101184: E3 SUMO-protein ligase EGR2-like [K12496]
- EGR3 (103673339): early growth response protein 3 [K12497]
- RIGI (103667020): antiviral innate immune response receptor RIG-I isoform X1 [K12646; EC 5.6.2.6]
- IFIH1 (103659509): interferon-induced helicase C domain-containing protein 1 [K12647; EC 5.6.2.6]
- MAVS (103674396): mitochondrial antiviral-signaling protein [K12648]
- TGFB1 (103677394): transforming growth factor beta-1 proprotein isoform X1 [K13375]
- TGFB2 (103658194): transforming growth factor beta-2 proprotein isoform X1 [K13376]
- TGFB3 (103670922): transforming growth factor beta-3 proprotein [K13377]
- SLC10A1 (103671586): sodium/bile acid cotransporter [K14341]
- VDAC3 (103677056): voltage-dependent anion-selective channel protein 3 [K15041]
- YWHAZ (103661509): 14-3-3 protein zeta/delta [K16197]
- YWHAB (103669726): 14-3-3 protein beta/alpha [K16197]
- YWHAQ (103675032): 14-3-3 protein theta [K16197]
- 103681664: 14-3-3 protein beta/theta/zeta [K16197]
- NFATC2 (103669832): nuclear factor of activated T-cells, cytoplasmic 2 isoform X1 [K17332]
- NFATC3 (103673717): nuclear factor of activated T-cells, cytoplasmic 3 isoform X1 [K17333]
- NFATC4 (103679332): nuclear factor of activated T-cells, cytoplasmic 4 isoform X1 [K17334]
- E2F1 (103674455): transcription factor E2F1 [K17454]
- PRKCB (103668895): LOW QUALITY PROTEIN: protein kinase C beta type [K19662; EC 2.7.11.13]
- PRKCG (103672914): protein kinase C gamma type [K19663; EC 2.7.11.13]
- SMAD3 (103679154): mothers against decapentaplegic homolog 3 [K23605]
